A KEGG organism pathway
Organism: Vibrio alfacsensis (Prokaryotes > Bacteria > other Gammaproteobacteria > Vibrio)
The steps and any description are KEGG's general ones. This genome's genes are matched to them by orthology.

## Reaction sequence 1 (genes listed for only part of it)
(1) Pyruvate => (R)-2-Methylmalate. Reaction R07399. No gene is listed for this step.
(2) (R)-2-Methylmalate <=> 2-Methylmaleate. (R)-2-Methylmalate <=> 2-Methylmaleate + H2O (R03896, EC 4.2.1.35). Catalysed by 3-isopropylmalate/(R)-2-methylmalate dehydratase large subunit: leuC (D1115_13485); 3-isopropylmalate/(R)-2-methylmalate dehydratase small subunit: leuD (D1115_13490).
(3) 2-Methylmaleate <=> D-erythro-3-Methylmalate. 2-Methylmaleate + H2O <=> D-erythro-3-Methylmalate (R03898, EC 4.2.1.35). Catalysed by 3-isopropylmalate/(R)-2-methylmalate dehydratase large subunit: leuC; 3-isopropylmalate/(R)-2-methylmalate dehydratase small subunit: leuD.
(4) D-erythro-3-Methylmalate <=> 2-Oxobutanoate. 2-Oxobutanoate + CO2 + NADH + H+ <=> D-erythro-3-Methylmalate + NAD+ (R00994, EC 1.1.1.85). Catalysed by 3-isopropylmalate dehydrogenase: leuB (D1115_13480).

## Further reactions
Pyruvate => (S)-2-Acetolactate. (S)-2-Acetolactate + CO2 <=> 2 Pyruvate (R00226, EC 2.2.1.6). Catalysed by acetolactate synthase I/II/III large subunit: D1115_13440, D1115_15180; acetolactate synthase I/III small subunit: D1115_13435; acetolactate synthase II small subunit: D1115_15185.
Itaconate <=> Itaconyl-CoA. ATP + Itaconate + CoA <=> ADP + Orthophosphate + Itaconyl-CoA (R02404, EC 6.2.1.5). Catalysed by succinyl-CoA synthetase alpha subunit: D1115_10990; succinyl-CoA synthetase beta subunit: D1115_10995.

The pathway described above: C5-Branched dibasic acid metabolism - Vibrio alfacsensis
KEGG pathway vaf00660
Class: Metabolism > Carbohydrate metabolism
